Protein modification > acetylation > N-terminal acetylase (NAA60)
Vanilla planifolia, MapMan bin assignment (PLAZA 5.0)

Identifier: 18.2.7
Parent bin: Protein modification > acetylation

Genes assigned to this bin (1):
- HPP92_014856
